Organism: Thecamonas trahens ATCC 50062. Proteins placed by automatic annotation (unreviewed entries).

Member: very-long-chain (3R)-3-hydroxyacyl-CoA dehydratase (EC 4.2.1.134). Genes: AMSG_00243 (A0A0L0D1Y2)
  a very-long-chain (3R)-3-hydroxyacyl-CoA = a very-long-chain (2E)-enoyl-CoA + H2O [RHEA:45812]

Pathway: fatty acid biosynthesis (lipid metabolism) in Thecamonas trahens ATCC 50062.
